Organism: Rhodopirellula bahusiensis. Proteins placed by automatic annotation (unreviewed entries).

Member: triose-phosphate isomerase (EC 5.3.1.1). Genes: tpiA (CEE69_06930, A0A2G1WA71)
  D-glyceraldehyde 3-phosphate = dihydroxyacetone phosphate [RHEA:18585]
Member: pyruvate carboxylase (EC 6.4.1.1). Genes: CEE69_16355 (A0A2G1W595)
  hydrogencarbonate + pyruvate + ATP = oxaloacetate + ADP + phosphate + H(+) [RHEA:20844]

Pathway: gluconeogenesis (carbohydrate biosynthesis) in Rhodopirellula bahusiensis.
